Organism: Ophiophagus hannah. Proteins placed by automatic annotation (unreviewed entries).

Member: long-chain-acyl-CoA dehydrogenase (EC 1.3.8.8). Genes: Acadl (L345_08356, V8NW16)
  hexanoyl-CoA + oxidized [electron-transfer flavoprotein] + H(+) = (2E)-hexenoyl-CoA + reduced [electron-transfer flavoprotein] [RHEA:43464]
  tetradecanoyl-CoA + oxidized [electron-transfer flavoprotein] + H(+) = (2E)-tetradecenoyl-CoA + reduced [electron-transfer flavoprotein] [RHEA:47316]
  oxidized [electron-transfer flavoprotein] + hexadecanoyl-CoA + H(+) = (2E)-hexadecenoyl-CoA + reduced [electron-transfer flavoprotein] [RHEA:43448]
  dodecanoyl-CoA + oxidized [electron-transfer flavoprotein] + H(+) = (2E)-dodecenoyl-CoA + reduced [electron-transfer flavoprotein] [RHEA:47296]
  decanoyl-CoA + oxidized [electron-transfer flavoprotein] + H(+) = (2E)-decenoyl-CoA + reduced [electron-transfer flavoprotein] [RHEA:48176]
  octanoyl-CoA + oxidized [electron-transfer flavoprotein] + H(+) = (2E)-octenoyl-CoA + reduced [electron-transfer flavoprotein] [RHEA:48180]
  octadecanoyl-CoA + oxidized [electron-transfer flavoprotein] + H(+) = (2E)-octadecenoyl-CoA + reduced [electron-transfer flavoprotein] [RHEA:47240]
  a long-chain 2,3-saturated fatty acyl-CoA + oxidized [electron-transfer flavoprotein] + H(+) = a long-chain (2E)-enoyl-CoA + reduced [electron-transfer flavoprotein] [RHEA:17721]
  oxidized [electron-transfer flavoprotein] + (9Z)-octadecenoyl-CoA + H(+) = (2E,9Z)-octadecadienoyl-CoA + reduced [electron-transfer flavoprotein] [RHEA:47300]
  eicosanoyl-CoA + oxidized [electron-transfer flavoprotein] + H(+) = (2E)-eicosenoyl-CoA + reduced [electron-transfer flavoprotein] [RHEA:47236]
  docosanoyl-CoA + oxidized [electron-transfer flavoprotein] + H(+) = (2E)-docosenoyl-CoA + reduced [electron-transfer flavoprotein] [RHEA:47228]
  (5Z)-tetradecenoyl-CoA + oxidized [electron-transfer flavoprotein] + H(+) = (2E,5Z)-tetradecadienoyl-CoA + reduced [electron-transfer flavoprotein] [RHEA:47448]
  tetracosanoyl-CoA + oxidized [electron-transfer flavoprotein] + H(+) = (2E)-tetracosenoyl-CoA + reduced [electron-transfer flavoprotein] [RHEA:47232]

Pathway: mitochondrial fatty acid beta-oxidation (lipid metabolism) in Ophiophagus hannah.
